Pathway: NF-kappa B signaling pathway - Bos mutus (wild yak)
KEGG pathway bom04064
Organism: Bos mutus (wild yak) (Eukaryotes > Animals > Mammals > Artiodactyla)
Projected from a reference pathway through KEGG orthologs, so not all of it need apply to this organism.
Class: Environmental Information Processing > Signal transduction

Nuclear factor-kappa B (NF-kappa B) is the generic name of a family of transcription factors that function as dimers and regulate genes involved in immunity, inflammation and cell survival. There are several pathways leading to NF-kappa B-activation. The canonical pathway is induced by tumour necrosis factor-alpha (TNF-alpha), interleukin-1 (IL-1) or byproducts of bacterial and viral infections. This pathway relies on IKK- mediated IkappaB-alpha phosphorylation on Ser32 and 36, leading to its degradation, which allows the p50/p65 NF-kappa B dimer to enter the nucleus and activate gene transcription. Atypical pathways are IKK-independent and rely on phosphorylation of IkappaB-alpha on Tyr42 or on Ser residues in IkappaB-alpha PEST domain. The non-canonical pathway is triggered by particular members of the TNFR superfamily, such as lymphotoxin-beta (LT-beta) or BAFF. It involves NIK and IKK-alpha-mediated p100 phosphorylation and processing to p52, resulting in nuclear translocation of p52/RelB heterodimers.

[Interactions and regulation (reference wiring, genes placed by orthology)]
* ZAP70 activates LAT by phosphorylation.
* LAT activates PLCG1.
* PRKCQ activates CARD10/CARD11/CARD14 by phosphorylation.
* IL1B activates IL1R1.
* IL1R1 activates the complex of IRAK1/IRAK4 + MYD88 + TRAF6.
* The complex of IRAK1/IRAK4 + MYD88 + TRAF6 activates the complex of TAB1/TAB2/TAB3 + MAP3K7.
* SYK activates BTK by phosphorylation.
* The complex of BTK + BLNK activates PLCG2.
* PRKCB activates CARD10/CARD11/CARD14 by phosphorylation.
* TNF activates TNFRSF1A.
* TNFRSF1A activates the complex of TRAF2/TRAF5 + RIPK1 + TRADD.
* The complex of TRAF2/TRAF5 + RIPK1 + TRADD activates the complex of TAB1/TAB2/TAB3 + MAP3K7.
* EDA activates EDAR.
* EDA activates EDA2R.
* EDA2R binds the complex of TRAF3 + TRAF6.
* The complex of TRAF3 + TRAF6 activates the complex of TAB1/TAB2/TAB3 + MAP3K7.
* BIRC3/BIRC2 ubiquitinates RIPK1.
* CYLD inhibits TRAF6.
* TRAF6 activates the complex of TAB1/TAB2/TAB3 + MAP3K7.
* MAP3K7 activates IKBKB by phosphorylation.
* IKBKB phosphorylates NFKBIA.
* NFKBIA dissociates from the complex of NFKB1 + RELA.
* The complex of NFKB1 + RELA induces expression of BIRC3/BIRC2, XIAP, BCL2L1/102271380 [BCL2L1], BCL2, GADD45B/GADD45G/GADD45A, TRAF1/TRAF2, BCL2A1, NFKB2, CXCL8/138988315 [IL8], IL1B, TNF, TNFAIP3, NFKBIA, PTGS2, 102287335 [CCL4], CXCL2/102269246 [CXCL1_2_3]/102271974 [CXCL1_2_3] and VCAM1.
* NFKB1 induces expression of CFLAR.
* CD14 activates TLR4.
* TLR4 activates the complex of TIRAP + MYD88 and TICAM1.
* TICAM1 activates the complex of RIPK1 + TRAF6.
* The complex of RIPK1 + TRAF6 activates the complex of TAB1/TAB2/TAB3 + MAP3K7.
* The complex of TIRAP + MYD88 activates the complex of IRAK1/IRAK4 + TRAF6.
* The complex of IRAK1/IRAK4 + TRAF6 activates the complex of TAB1/TAB2/TAB3 + MAP3K7.
* TRIM25 ubiquitinates RIGI.
* RIGI activates TRAF2/TRAF6.
* TRAF2/TRAF6 activates the complex of TAB1/TAB2/TAB3 + MAP3K7.
* PPP1R13L inhibits RELA.
* CD40LG activates CD40.
* CD40 binds TRAF6 and the complex of TRAF2 + TRAF3.
* The complex of TRAF2 + TRAF3 activates MAP3K14.
* MAP3K14 activates CHUK by phosphorylation.
* CHUK activates NFKB2 by phosphorylation.
* BIRC3/BIRC2 ubiquitinates TRAF3.
* CSNK2A2/CSNK2A1/CSNK2B phosphorylates NFKBIA.
* NFKBIA dissociates from the complex of NFKB1 + RELA.
* The complex of NFKB1 + RELA induces expression of BCL2L1/102271380 [BCL2L1] and BCL2A1.
* NFKBIA dissociates from the complex of NFKB1 + RELA.
* The complex of NFKB1 + RELA induces expression of PLAU and BCL2L1/102271380 [BCL2L1].
* TNFSF11 activates TNFRSF11A.
* TNFRSF11A binds the complex of TRAF6 + TRAF2.
* The complex of TRAF6 + TRAF2 activates MAP3K14 and the complex of TAB1/TAB2/TAB3 + MAP3K7.
* The complex of LTA + LTB activates LTBR.
* LTBR binds the complex of TRAF2 + TRAF5 and the complex of TRAF2 + TRAF3.
* The complex of TRAF2 + TRAF5 activates MAP3K14.
* MAP3K14 activates the complex of TAB1/TAB2/TAB3 + MAP3K7.
* The complex of TRAF2 + TRAF3 activates MAP3K14.
* TNFSF14 activates LTBR.
* TNFSF13B activates TNFRSF13C.
* TNFRSF13C binds the complex of TRAF2 + TRAF3.
* The complex of TRAF2 + TRAF3 activates MAP3K14 and BTK.
* BTK activates the complex of IKBKG + CHUK + IKBKB.
* EDA2R binds the complex of TRAF3 + TRAF6.
* The complex of TRAF3 + TRAF6 activates MAP3K14.
* The complex of RELB + NFKB2 induces expression of CCL19, CCL21, CXCL12, TNFSF13B and 102288402 [ICAM1].

[Genes]
* PPP1R13L (102264588): relA-associated inhibitor isoform X1 [K27356]
* MAP3K7 (102264816): mitogen-activated protein kinase kinase kinase 7 isoform X1 [K04427; EC 2.7.11.25]
* LCK (102264903): tyrosine-protein kinase Lck isoform X1 [K05856; EC 2.7.10.2]
* TAB3 (102265057): TGF-beta-activated kinase 1 and MAP3K7-binding protein 3 isoform X1 [K12793]
* CYLD (102265067): ubiquitin carboxyl-terminal hydrolase CYLD isoform X1 [K08601; EC 3.4.19.12]
* PLCG1 (102265099): 1-phosphatidylinositol 4,5-bisphosphate phosphodiesterase gamma-1 isoform X1 [K01116; EC 3.1.4.11]
* CARD11 (102265549): LOW QUALITY PROTEIN: caspase recruitment domain-containing protein 11 [K07367]
* TRAF5 (102266053): TNF receptor-associated factor 5 [K09849]
* 102266371: lipopolysaccharide-binding protein [K05399]
* LY96 (102266518): lymphocyte antigen 96 isoform X1 [K05400]
* TNFAIP3 (102266726): tumor necrosis factor alpha-induced protein 3 [K11859; EC 3.4.19.12]
* TAB1 (102266863): TGF-beta-activated kinase 1 and MAP3K7-binding protein 1 isoform X1 [K04403]
* GADD45B (102266978): growth arrest and DNA damage-inducible protein GADD45 beta [K04402]
* TNFSF11 (102267691): tumor necrosis factor ligand superfamily member 11 [K05473]
* CXCL8 (102268124): interleukin-8 [K10030]
* MAP3K14 (102268339): mitogen-activated protein kinase kinase kinase 14 isoform X1 [K04466; EC 2.7.11.25]
* RELA (102268417): transcription factor p65 [K04735]
* BCL2 (102268592): apoptosis regulator Bcl-2 isoform X1 [K02161]
* 102269246: growth-regulated protein homolog gamma isoform X2 [K05505]
* CXCL2 (102269530): C-X-C motif chemokine 2 [K05505]
* MALT1 (102269712): mucosa-associated lymphoid tissue lymphoma translocation protein 1 isoform X1 [K07369; EC 3.4.22.-]
* CD40LG (102269787): CD40 ligand [K03161]
* BIRC3 (102269806): baculoviral IAP repeat-containing protein 3 [K16060]
* CD14 (102270488): monocyte differentiation antigen CD14 isoform X1 [K04391]
* SYK (102271008): tyrosine-protein kinase SYK isoform X1 [K05855; EC 2.7.10.2]
* IL1R1 (102271047): interleukin-1 receptor type 1 [K04386]
* PTGS2 (102271174): prostaglandin G/H synthase 2 [K11987; EC 1.14.99.1]
* 102271380: bcl-2-like protein 1 [K04570]
* PIAS4 (102271432): E3 SUMO-protein ligase PIAS4 [K16065; EC 2.3.2.27]
* 102271974: growth-regulated protein homolog beta [K05505]
* CSNK2A2 (102272104): casein kinase II subunit alpha' isoform X1 [K03097; EC 2.7.11.1]
* VCAM1 (102272413): LOW QUALITY PROTEIN: vascular cell adhesion protein 1 [K06527]
* PARP1 (102272990): poly [ADP-ribose] polymerase 1 isoform X1 [K24070; EC 2.4.2.30]
* TRADD (102273045): tumor necrosis factor receptor type 1-associated DEATH domain protein [K03171]
* ERC1 (102273323): ELKS/Rab6-interacting/CAST family member 1 isoform X1 [K16072]
* PRKCQ (102273710): protein kinase C theta type [K18052; EC 2.7.11.13]
* CARD14 (102273853): caspase recruitment domain-containing protein 14 [K20913]
* PRKCB (102274116): protein kinase C beta type isoform X1 [K19662; EC 2.7.11.13]
* CD40 (102274192): tumor necrosis factor receptor superfamily member 5 isoform X2 [K03160]
* NFKB2 (102274246): nuclear factor NF-kappa-B p100 subunit isoform X1 [K04469]
* EDA (102274572): ectodysplasin-A isoform X1 [K05480]
* BCL10 (102274624): B-cell lymphoma/leukemia 10 [K07368]
* TNFSF13B (102274973): tumor necrosis factor ligand superfamily member 13B isoform X1 [K05476]
* XIAP (102275096): E3 ubiquitin-protein ligase XIAP [K04725; EC 2.3.2.27]
* TRAF2 (102275265): TNF receptor-associated factor 2 [K03173; EC 2.3.2.27]
* CXCL12 (102275373): stromal cell-derived factor 1 isoform X1 [K10031]
* NFKBIA (102275402): NF-kappa-B inhibitor alpha [K04734]
* BLNK (102275526): B-cell linker protein isoform X1 [K07371]
* UBE2I (102275746): SUMO-conjugating enzyme UBC9 [K10577]
* GADD45G (102276116): growth arrest and DNA damage-inducible protein GADD45 gamma [K04402]
* CARD10 (102276223): caspase recruitment domain-containing protein 10 isoform X1 [K20912]
* TRAF3 (102276392): TNF receptor-associated factor 3 [K03174]
* LYN (102276698): tyrosine-protein kinase Lyn isoform X1 [K05854; EC 2.7.10.2]
* EDAR (102276705): tumor necrosis factor receptor superfamily member EDAR [K05162]
* BCL2L1 (102277355): bcl-2-like protein 1 [K04570]
* LTA (102277623): lymphotoxin-alpha [K05468]
* TRIM25 (102277633): E3 ubiquitin/ISG15 ligase TRIM25 [K10652; EC 2.3.2.27]
* TNFSF14 (102277702): tumor necrosis factor ligand superfamily member 14 [K05477]
* IRAK1 (102277837): interleukin-1 receptor-associated kinase 1 isoform X1 [K04730; EC 2.7.11.1]
* TNF (102277911): tumor necrosis factor isoform X1 [K03156]
* PLAU (102278255): urokinase-type plasminogen activator [K01348; EC 3.4.21.73]
* LTB (102278360): lymphotoxin-beta isoform X1 [K03157]
* TIRAP (102278504): toll/interleukin-1 receptor domain-containing adapter protein [K05403]
* TAB2 (102278516): TGF-beta-activated kinase 1 and MAP3K7-binding protein 2 isoform X1 [K04404]
* CCL19 (102278916): C-C motif chemokine 19 [K05512]
* ATM (102278968): serine-protein kinase ATM isoform X1 [K04728; EC 2.7.11.1]
* CCL21 (102279199): C-C motif chemokine 21 [K16062]
* LAT (102279736): linker for activation of T-cells family member 1 isoform X3 [K07362]
* RIPK1 (102279783): receptor-interacting serine/threonine-protein kinase 1 [K02861; EC 2.7.11.1]
* MYD88 (102279944): myeloid differentiation primary response protein MyD88 isoform X1 [K04729]
* BCL2A1 (102280081): bcl-2-related protein A1 [K02162]
* TICAM1 (102280458): TIR domain-containing adapter molecule 1 [K05842]
* RIGI (102280551): antiviral innate immune response receptor RIG-I [K12646; EC 5.6.2.6]
* CSNK2A1 (102281103): casein kinase II subunit alpha isoform X1 [K03097; EC 2.7.11.1]
* PIDD1 (102281142): p53-induced death domain-containing protein 1 isoform X1 [K10130]
* CSNK2B (102281369): casein kinase II subunit beta [K03115]
* IKBKB (102281443): inhibitor of nuclear factor kappa-B kinase subunit beta [K07209; EC 2.7.11.10]
* LBP (102281707): lipopolysaccharide-binding protein isoform X1 [K05399]
* TNFRSF13C (102281758): tumor necrosis factor receptor superfamily member 13C isoform X1 [K05151]
* CHUK (102281886): inhibitor of nuclear factor kappa-B kinase subunit alpha isoform X1 [K04467; EC 2.7.11.10]
* IL1B (102282890): interleukin-1 beta [K04519]
* CFLAR (102283650): CASP8 and FADD-like apoptosis regulator isoform X1 [K04724]
* IRAK4 (102284148): interleukin-1 receptor-associated kinase 4 isoform X1 [K04733; EC 2.7.11.1]
* BTK (102284433): tyrosine-protein kinase BTK [K07370; EC 2.7.10.2]
* PLCG2 (102285300): 1-phosphatidylinositol 4,5-bisphosphate phosphodiesterase gamma-2 [K05859; EC 3.1.4.11]
* TNFRSF1A (102285873): tumor necrosis factor receptor superfamily member 1A [K03158]
* TRAF6 (102285891): TNF receptor-associated factor 6 [K03175; EC 2.3.2.27]
* RELB (102286396): transcription factor RelB isoform X1 [K09253]
* LTBR (102286430): tumor necrosis factor receptor superfamily member 3 [K03159]
* EDA2R (102286680): tumor necrosis factor receptor superfamily member 27 isoform X4 [K05163]
* BIRC2 (102286771): baculoviral IAP repeat-containing protein 2 isoform X1 [K16060]
* TNFRSF11A (102286841): tumor necrosis factor receptor superfamily member 11A isoform X1 [K05147]
* NFKB1 (102286969): nuclear factor NF-kappa-B p105 subunit isoform X1 [K02580]
* 102287335: C-C motif chemokine 4 [K12964]
* ZAP70 (102287403): tyrosine-protein kinase ZAP-70 isoform X1 [K07360; EC 2.7.10.2]
* TRAF1 (102287586): TNF receptor-associated factor 1 isoform X1 [K03172]
* IKBKG (102287968): NF-kappa-B essential modulator isoform X1 [K07210]
* GADD45A (102288000): growth arrest and DNA damage-inducible protein GADD45 alpha [K04402]
* TLR4 (102288174): LOW QUALITY PROTEIN: toll-like receptor 4 [K10160]
* 102288402: intercellular adhesion molecule 1-like [K06490]
* 138988315: C-X-C motif chemokine 15-like [K10030]

[Compounds on the reference map, across all species]
Calcium cation; Diacylglycerol; D-myo-Inositol 1,4,5-trisphosphate

[Related pathways]
* Proteasome; Calcium signaling pathway; Cytokine-cytokine receptor interaction; Ubiquitin mediated proteolysis; Apoptosis; Osteoclast differentiation; Toll-like receptor signaling pathway; RIG-I-like receptor signaling pathway; T cell receptor signaling pathway; B cell receptor signaling pathway
